# Base excision repair - Paraburkholderia sprentiae
KEGG pathway pspw03410
Organism: Paraburkholderia sprentiae (Prokaryotes > Bacteria > Betaproteobacteria > Paraburkholderia)
Genes are placed on KEGG's reference pathway by orthology. The organism may not use every step.
Class: Genetic Information Processing > Replication and repair

Base excision repair (BER) is the predominant DNA damage repair pathway for the processing of small base lesions, derived from oxidation and alkylation damages. BER is normally defined as DNA repair initiated by lesion-specific DNA glycosylases and completed by either of the two sub-pathways: short-patch BER where only one nucleotide is replaced and long-patch BER where 2-13 nucleotides are replaced. Each sub-pathway of BER relies on the formation of protein complexes that assemble at the site of the DNA lesion and facilitate repair in a coordinated fashion. This process of complex formation appears to provide an increase in specificity and efficiency to the BER pathway, thereby facilitating the maintenance of genome integrity by preventing the accumulation of highly toxic repair intermediates.

Genes:
  nth (BJG93_08400): endonuclease III [K10773; EC 3.2.2.-, 4.2.99.18]
  BJG93_14695: uracil-DNA glycosylase [K03648; EC 3.2.2.27]
  mutY (BJG93_11035): A/G-specific adenine glycosylase [K03575; EC 3.2.2.31]
  BJG93_16725: DNA-3-methyladenine glycosylase [K03652; EC 3.2.2.21]
  mutM (BJG93_11040): bifunctional DNA-formamidopyrimidine glycosylase/DNA-(apurinic or apyrimidinic site) lyase [K10563; EC 3.2.2.23, 4.2.99.18]
  BJG93_03285: DNA-3-methyladenine glycosylase [K01247; EC 3.2.2.21]
  BJG93_12710: DNA-3-methyladenine glycosylase [K01247; EC 3.2.2.21]
  BJG93_13225: DNA-3-methyladenine glycosylase I [K01246; EC 3.2.2.20]
  BJG93_19200: UdgX family uracil-DNA binding protein [K21929; EC 3.2.2.27]
  BJG93_03460: uracil-DNA glycosylase [K21929; EC 3.2.2.27]
  xth (BJG93_02830): exodeoxyribonuclease III [K01142; EC 3.1.11.2]
  xth (BJG93_18615): exodeoxyribonuclease III [K01142; EC 3.1.11.2]
  xth (BJG93_12295): exodeoxyribonuclease III [K01142; EC 3.1.11.2]
  polA (BJG93_20740): DNA polymerase I [K02335; EC 2.7.7.7]
  recJ (BJG93_02990): single-stranded-DNA-specific exonuclease RecJ [K07462; EC 3.1.-.-]
  ligA (BJG93_03555): NAD-dependent DNA ligase LigA [K01972; EC 6.5.1.2]
